Organism: Paenibacillus silvestris. Proteins placed by automatic annotation (unreviewed entries).

Member: tRNA (guanine(46)-N(7))-methyltransferase (EC 2.1.1.33). Genes: trmB (GQF01_15750, A0A6L8V023)
  guanosine(46) in tRNA + S-adenosyl-L-methionine = N(7)-methylguanosine(46) in tRNA + S-adenosyl-L-homocysteine [RHEA:42708]

Pathway: N(7)-methylguanine-tRNA biosynthesis (trna modification) in Paenibacillus silvestris.
